Organism: Bacteroides fragilis NCTC 9343. Proteins placed by automatic annotation (unreviewed entries).

Other members. Genes: accC2 (BF9343_3250, Q5LA43), accC1 (BF9343_1544, Q5LEX4)

Pathway: malonyl-CoA biosynthesis (lipid metabolism) in Bacteroides fragilis NCTC 9343.
